Carbohydrate-active enzymes of one genome, by CAZy family (locus or protein name [GenBank protein]).
Glycoside Hydrolases (GH) in 40 proteins; GlycosylTransferases (GT) in 32 proteins; Carbohydrate Esterases (CE) in 3 proteins; Auxiliary Activitys (AA) in 1 proteins; Carbohydrate-Binding Modules (CBM) in 10 proteins

GH1 (7): LL047_00965 [XIH88386.1]; LL047_02640 [XIH89384.1]; LL047_04400 [XIH89007.1]; LL047_08845 [XIH87552.1]; LL047_07465 [XIH87293.1]; LL047_13185 (LacG) [XIH89577.1]; LL047_07615 [XIH87321.1]
GH2 (1): LL047_10800 [XIH89423.1]
GH3 (1): LL047_02825 [XIH88727.1]
GH13 (5): LL047_08895 [XIH89416.1]; LL047_08880 [XIH87559.1]; LL047_07635 [XIH87325.1]; LL047_06680 [XIH87146.1]; LL047_08885 [XIH87560.1]
GH18+CBM5 (1): LL047_10640 [XIH87892.1]
GH20 (1): LL047_07640 [XIH87326.1]
GH23 (1): LL047_03305 [XIH88800.1]
GH25 (1): LL047_06060 [XIH89330.1]
GH25+CBM13+CBM13 (1): LL047_01200 [XIH88430.1]
GH43+CBM91 (1): LL047_07695 [XIH87334.1]
GH65 (2): LL047_02705 [XIH88706.1]; LL047_08875 [XIH87558.1]
GH73 (3): LL047_07260 [XIH87257.1]; LL047_02895 (fragment) [XIH88741.1]; LL047_10375 [XIH87850.1]
GH73+CBM50+CBM50+CBM50 (2): LL047_01470 [XIH88482.1]; LL047_02900 (fragment) [XIH88742.1]
GH77 (1): LL047_03790 [XIH88888.1]
GH85 (1): LL047_07630 (fragment) [XIH87324.1]
GH92 (1): LL047_07675 [XIH87331.1]
GH125 (1): LL047_07665 [XIH89411.1]
GH170 (2): LL047_00945 [XIH88382.1]; LL047_06005 [XIH89319.1]
GHnc (4): LL047_13655 [XIH89646.1]; LL047_10010 [XIH87778.1]; LL047_08225 [XIH87435.1]; LL047_12865 [XIH89529.1]
GT2 (12): LL047_05325 [XIH89185.1]; LL047_01130 [XIH88417.1]; LL047_03705 [XIH88871.1]; LL047_01095 [XIH88410.1]; LL047_07455 [XIH87291.1]; LL047_01170 [XIH88424.1]; LL047_01145 [XIH88419.1]; LL047_06755 [XIH87161.1]; LL047_00610 [XIH88319.1]; LL047_01150 [XIH88420.1]; LL047_01140 [XIH88418.1]; LL047_04685 [XIH89060.1]
GT4 (10): LL047_01090 [XIH88409.1]; LL047_04920 [XIH89106.1]; LL047_07445 (Asp1) [XIH87290.1]; LL047_11580 [XIH88068.1]; LL047_01175 [XIH88425.1]; LL047_04925 (fragment) [XIH89107.1]; LL047_11575 [XIH88067.1]; LL047_01120 [XIH88415.1]; LL047_07440 (Asp1) [XIH87289.1]; LL047_01110 [XIH88413.1]
GT5 (1): LL047_03805 (GlgA) [XIH88891.1]
GT28 (1): LL047_08130 (MurG) [XIH87417.1]
GT35 (1): LL047_03810 [XIH88892.1]
GT51 (3): LL047_02910 [XIH89386.1]; LL047_02485 [XIH88666.1]; LL047_11435 [XIH88041.1]
GT119 (3): LL047_04735 [XIH89070.1]; LL047_04790 [XIH89081.1]; LL047_03650 [XIH88860.1]
GTnc (1): LL047_01125 [XIH88416.1]
CE4 (2): LL047_01855 [XIH88549.1]; LL047_03715 [XIH88873.1]
CE9 (1): LL047_07120 (NagA) [XIH87229.1]
AA10 (1): LL047_10645 [XIH87893.1]
CBM32 (1): LL047_07625 [XIH87323.1]
CBM34+GH13 (2): LL047_08900 [XIH87562.1]; LL047_03815 [XIH88893.1]
CBM48+GH13 (1): LL047_00820 [XIH88358.1]
CBM50 (1): LL047_04895 [XIH89102.1]

Name of this entry: Lactococcus lactis subsp. lactis EIP33.